Organism: Chengkuizengella marina. Proteins placed by automatic annotation (unreviewed entries).

Sub-pathway: 7,8-dihydroneopterin triphosphate from GTP
Step 1 of 1: GTP cyclohydrolase I (EC 3.5.4.16). Genes: folE (ERL59_14420, A0A6N9Q627)
  GTP + H2O = 7,8-dihydroneopterin 3'-triphosphate + formate + H(+) [RHEA:17473]

Pathway: 7,8-dihydroneopterin triphosphate biosynthesis (cofactor biosynthesis) in Chengkuizengella marina.
